Primary bile acid biosynthesis in Vreelandella stevensii
Subsystem of Halomonas_stevensii_CORRECTED (javiersolerasanchez/TFG_MicrobialCommunity), a genome-scale metabolic model of Vreelandella stevensii. It holds 3 reactions.
The model file names no subsystems; reactions are grouped by the subsystem or pathway that their identifiers have in BiGG, VMH, KEGG or MetaCyc, so a group may be only a fragment of its pathway.

- NADPH [cytosol_0] + O2 [cytosol_0] + H+ [cytosol_0] + 7alpha-Hydroxycholest-4-en-3-one [cytosol] → H2O [cytosol_0] + NADP [cytosol_0] + 7alpha,12alpha-Dihydroxycholest-4-en-3-one [cytosol]. Reaction Added from: gene association: original name:7alpha-hydroxycholest-4-en-3-one,NADPH:oxygen added from:Halomonas_stevensii_SEED_model (EC 1.14.13.-, 1.14.13.95), no gene assigned.
- 3alpha,7alpha,12alpha,24-Tetrahydroxy-5beta-cholestanoyl-CoA [cytosol] ⇌ H2O [cytosol_0] + 3alpha,7alpha,12alpha-Trihydroxy-5beta-cholest-24-enoyl-CoA [cytosol]. Reaction Added from: gene association: original name:(24R,25R)-3alpha,7alpha,12alpha,24-tetrahydroxy-5beta-cholestanoyl- added from:Halomonas_stevensii_SEED_model (EC 4.2.1.107), no gene assigned.
- H2O [cytosol_0] + 3alpha,7alpha-Dihydroxy-5beta-cholest-24-enoyl-CoA [cytosol] ⇌ 3alpha,7alpha,24-Trihydroxy-5beta-cholestanoyl-CoA [cytosol]. rxn03286 (EC 4.2.1.107), no gene assigned.